A KEGG organism pathway
Organism: Serratia proteamaculans (Prokaryotes > Bacteria > Enterobacteria > Serratia)
Derived from the reference map by orthology, which does not show that the pathway is active here.

Reaction sequence 1
Step 1: UDP-glucose => UDP-glucuronate. UDP-glucose + H2O + 2 NAD+ <=> UDP-glucuronate + 2 NADH + 2 H+ (R00286, EC 1.1.1.22). Catalysed by UDPglucose 6-dehydrogenase: Spro_2708.
Step 2: UDP-glucuronate => UDP-L-Ara4O. UDP-glucuronate + NAD+ <=> UDP-L-Ara4O + CO2 + NADH + H+ (R07658, EC 1.1.1.305). Catalysed by UDP-4-amino-4-deoxy-L-arabinose formyltransferase / UDP-glucuronic acid dehydrogenase (UDP-4-keto-hexauronic acid decarboxylating): Spro_2156.
Step 3: UDP-L-Ara4O => UDP-L-Ara4N. UDP-L-Ara4O + L-Glutamate <=> UDP-L-Ara4N + 2-Oxoglutarate (R07659, EC 2.6.1.87). Catalysed by UDP-4-amino-4-deoxy-L-arabinose-oxoglutarate aminotransferase: Spro_2154.
Step 4: UDP-L-Ara4N => UDP-L-Ara4FN. 10-Formyltetrahydrofolate + UDP-L-Ara4N <=> Tetrahydrofolate + UDP-L-Ara4FN (R07660, EC 2.1.2.13). Catalysed by UDP-4-amino-4-deoxy-L-arabinose formyltransferase / UDP-glucuronic acid dehydrogenase (UDP-4-keto-hexauronic acid decarboxylating): Spro_2156.
Step 5: UDP-L-Ara4FN => Undecaprenyl phosphate alpha-L-Ara4FN. UDP-L-Ara4FN + di-trans,poly-cis-Undecaprenyl phosphate <=> Undecaprenyl phosphate alpha-L-Ara4FN + UDP (R07661, EC 2.4.2.53). Catalysed by undecaprenyl-phosphate 4-deoxy-4-formamido-L-arabinose transferase: Spro_2155.
Step 6: Undecaprenyl phosphate alpha-L-Ara4FN => Undecaprenyl phosphate alpha-L-Ara4N. Undecaprenyl phosphate alpha-L-Ara4FN + H2O <=> Undecaprenyl phosphate alpha-L-Ara4N + Formate (R07662, EC 3.5.1.-). Catalysed by undecaprenyl phosphate-alpha-L-ara4FN deformylase: Spro_2157.

Reaction sequence 2
Step 1: Sedoheptulose 7-phosphate <=> D-glycero-beta-D-manno-Heptose 7-phosphate (R05645, EC 5.3.1.28). Catalysed by D-sedoheptulose 7-phosphate isomerase: Spro_0950.
Step 2: D-glycero-beta-D-manno-Heptose 7-phosphate => D-glycero-beta-D-manno-Heptose 1,7-bisphosphate. ATP + D-glycero-beta-D-manno-Heptose 7-phosphate <=> ADP + D-glycero-beta-D-manno-Heptose 1,7-bisphosphate (R05646, EC 2.7.1.167). Catalysed by D-beta-D-heptose 7-phosphate kinase / D-beta-D-heptose 1-phosphate adenosyltransferase: Spro_4289.
Step 3: D-glycero-beta-D-manno-Heptose 1,7-bisphosphate => D-glycero-beta-D-manno-Heptose 1-phosphate. D-glycero-beta-D-manno-Heptose 1,7-bisphosphate + H2O <=> D-glycero-beta-D-manno-Heptose 1-phosphate + Orthophosphate (R05647, EC 3.1.3.82). Catalysed by D-glycero-D-manno-heptose 1,7-bisphosphate phosphatase: Spro_3752.
Step 4: D-glycero-beta-D-manno-Heptose 1-phosphate => ADP-D-glycero-beta-D-manno-heptose. ATP + D-glycero-beta-D-manno-Heptose 1-phosphate <=> Diphosphate + ADP-D-glycero-beta-D-manno-heptose (R05644, EC 2.7.7.70). Catalysed by D-beta-D-heptose 7-phosphate kinase / D-beta-D-heptose 1-phosphate adenosyltransferase: Spro_4289.
Step 5: ADP-D-glycero-beta-D-manno-heptose <=> ADP-L-glycero-beta-D-manno-heptose (R05176, EC 5.1.3.20). Catalysed by ADP-L-glycero-D-manno-heptose 6-epimerase: Spro_4825.

Reaction sequence 3
Step 1: D-Ribulose 5-phosphate <=> D-Arabinose 5-phosphate. D-Arabinose 5-phosphate <=> D-Ribulose 5-phosphate (R01530, EC 5.3.1.13). Catalysed by arabinose-5-phosphate isomerase: Spro_4362.
Step 2: D-Arabinose 5-phosphate => 3-Deoxy-D-manno-octulosonate 8-phosphate. 3-Deoxy-D-manno-octulosonate 8-phosphate + Orthophosphate <=> Phosphoenolpyruvate + D-Arabinose 5-phosphate + H2O (R03254, EC 2.5.1.55). Catalysed by 2-dehydro-3-deoxyphosphooctonate aldolase (KDO 8-P synthase): Spro_1994.
Step 3: 3-Deoxy-D-manno-octulosonate 8-phosphate => 3-Deoxy-D-manno-octulosonate. 3-Deoxy-D-manno-octulosonate 8-phosphate + H2O <=> 3-Deoxy-D-manno-octulosonate + Orthophosphate (R03350, EC 3.1.3.45). Catalysed by 3-deoxy-D-manno-octulosonate 8-phosphate phosphatase (KDO 8-P phosphatase): Spro_4363.
Step 4: 3-Deoxy-D-manno-octulosonate => CMP-3-deoxy-D-manno-octulosonate. CTP + 3-Deoxy-D-manno-octulosonate <=> Diphosphate + CMP-3-deoxy-D-manno-octulosonate (R03351, EC 2.7.7.38). Catalysed by 3-deoxy-manno-octulosonate cytidylyltransferase (CMP-KDO synthetase): Spro_1719.

Reaction sequence 4
Step 1: D-Glucose 1-phosphate => dTDP-glucose. dTTP + D-Glucose 1-phosphate <=> Diphosphate + dTDP-glucose (R02328, EC 2.7.7.24). Catalysed by glucose-1-phosphate thymidylyltransferase: Spro_0166.
Step 2: dTDP-glucose => dTDP-4-oxo-6-deoxy-D-glucose. dTDP-glucose <=> dTDP-4-oxo-6-deoxy-D-glucose + H2O (R06513, EC 4.2.1.46). Catalysed by dTDP-glucose 4,6-dehydratase: Spro_0165.
Step 3: dTDP-4-oxo-6-deoxy-D-glucose => dTDP-4-amino-4,6-dideoxy-D-galactose. dTDP-4-amino-4,6-dideoxy-D-galactose + 2-Oxoglutarate <=> dTDP-4-oxo-6-deoxy-D-glucose + L-Glutamate (R04438, EC 2.6.1.59). Catalysed by dTDP-4-amino-4,6-dideoxygalactose transaminase: Spro_0168.
Step 4: dTDP-4-amino-4,6-dideoxy-D-galactose => dTDP-4-acetamido-4,6-dideoxy-alpha-D-galactose. Acetyl-CoA + dTDP-4-amino-4,6-dideoxy-D-galactose <=> CoA + dTDP-4-acetamido-4,6-dideoxy-alpha-D-galactose (R10142, EC 2.3.1.210). Catalysed by dTDP-4-amino-4,6-dideoxy-D-galactose acyltransferase: Spro_0167.

Reaction sequence 5
Step 1: UDP-N-acetyl-alpha-D-glucosamine <=> UDP-N-acetyl-D-mannosamine (R00420, EC 5.1.3.14). Catalysed by UDP-N-acetylglucosamine 2-epimerase (non-hydrolysing): Spro_0163.
Step 2: UDP-N-acetyl-D-mannosamine => UDP-N-acetyl-D-mannosaminouronate. UDP-N-acetyl-D-mannosamine + 2 NAD+ + H2O <=> UDP-N-acetyl-D-mannosaminouronate + 2 NADH + 2 H+ (R03317, EC 1.1.1.336). Catalysed by UDP-N-acetyl-D-mannosaminuronic acid dehydrogenase: Spro_0164.

Reaction sequence 6 (genes listed for only part of it)
Step 1: Sedoheptulose 7-phosphate <=> D-glycero-alpha-D-manno-Heptose 7-phosphate (R09769, EC 5.3.1.28). Catalysed by D-sedoheptulose 7-phosphate isomerase: Spro_0950.
Step 2: D-glycero-alpha-D-manno-Heptose 7-phosphate => D-glycero-alpha-D-manno-Heptose 1,7-bisphosphate. Reaction R09770. No gene is listed for this step.
Step 3: D-glycero-alpha-D-manno-Heptose 1,7-bisphosphate => D-glycero-alpha-D-manno-Heptose 1-phosphate. D-glycero-alpha-D-manno-Heptose 1,7-bisphosphate + H2O <=> D-glycero-alpha-D-manno-Heptose 1-phosphate + Orthophosphate (R09771, EC 3.1.3.83). Catalysed by D-glycero-D-manno-heptose 1,7-bisphosphate phosphatase: Spro_3752.
Step 4: D-glycero-alpha-D-manno-Heptose 1-phosphate => GDP-D-glycero-alpha-D-manno-heptose. Reaction R09772. No gene is listed for this step.

Further reactions
- D-Mannose 1-phosphate <=> GDP-mannose. GTP + D-Mannose 1-phosphate <=> Diphosphate + GDP-mannose (R00885, EC 2.7.7.13). Catalysed by mannose-1-phosphate guanylyltransferase: Spro_1599.
- D-Glucose 1-phosphate <=> UDP-glucose. UTP + D-Glucose 1-phosphate <=> Diphosphate + UDP-glucose (R00289, EC 2.7.7.9). Catalysed by UTP--glucose-1-phosphate uridylyltransferase: Spro_1581, Spro_1582, Spro_2709.
- N-Acetyl-alpha-D-glucosamine 1-phosphate => UDP-N-acetyl-alpha-D-glucosamine. UTP + N-Acetyl-alpha-D-glucosamine 1-phosphate <=> Diphosphate + UDP-N-acetyl-alpha-D-glucosamine (R00416, EC 2.7.7.23). Catalysed by bifunctional UDP-N-acetylglucosamine pyrophosphorylase / glucosamine-1-phosphate N-acetyltransferase: Spro_0010.

Name of this pathway: O-Antigen nucleotide sugar biosynthesis - Serratia proteamaculans
KEGG pathway spe00541
Class: Metabolism > Glycan biosynthesis and metabolism

Modules complete in this genome
- CMP-KDO biosynthesis, ribulose-5P => CMP-KDO (M00063)
- ADP-LDmanHep biosynthesis, sedoheptulose-7P => ADP-LDmanHep (M00064)
- Und-P-alpha-L-Ara4N biosynthesis, UDP-Glc => UDP-L-Ara4FN => Und-P-alpha-L-Ara4N (M00761)
- UDP-ManNAcA biosynthesis, UDP-GlcNAc => UDP-ManNAcA (M01014)
- dTDP-D-Fuc4NAc biosynthesis, Glc-1P => dTDP-D-Fuc4NAc (M01025)
